Lipid metabolism > fatty acid biosynthesis > plastidial fatty acid synthase (ptFAS) system > enoyl-ACP reductase (ER)
Oropetium thomaeum, MapMan bin assignment (PLAZA 5.0)

Identifier: 5.1.4.5
Parent bin: Lipid metabolism > fatty acid biosynthesis > plastidial fatty acid synthase (ptFAS) system

Genes assigned to this bin (1):
- Ot_Chr9_gn39662
